Pathway: NF-kappa B signaling pathway - Peromyscus maniculatus bairdii (prairie deer mouse)
KEGG pathway pmav04064
Organism: Peromyscus maniculatus bairdii (prairie deer mouse) (Eukaryotes > Animals > Mammals > Rodents)
Projected from a reference pathway through KEGG orthologs, so not all of it need apply to this organism.
Only part of this genome's gene assignments is listed here.
Class: Environmental Information Processing > Signal transduction

Nuclear factor-kappa B (NF-kappa B) is the generic name of a family of transcription factors that function as dimers and regulate genes involved in immunity, inflammation and cell survival. There are several pathways leading to NF-kappa B-activation. The canonical pathway is induced by tumour necrosis factor-alpha (TNF-alpha), interleukin-1 (IL-1) or byproducts of bacterial and viral infections. This pathway relies on IKK- mediated IkappaB-alpha phosphorylation on Ser32 and 36, leading to its degradation, which allows the p50/p65 NF-kappa B dimer to enter the nucleus and activate gene transcription. Atypical pathways are IKK-independent and rely on phosphorylation of IkappaB-alpha on Tyr42 or on Ser residues in IkappaB-alpha PEST domain. The non-canonical pathway is triggered by particular members of the TNFR superfamily, such as lymphotoxin-beta (LT-beta) or BAFF. It involves NIK and IKK-alpha-mediated p100 phosphorylation and processing to p52, resulting in nuclear translocation of p52/RelB heterodimers.

Interactions and regulation (reference wiring, genes placed by orthology)
* Key: -> activation, -| inhibition, => induced expression, =| repressed expression, --- binding, -+- dissociation, ..> indirect effect, -/- lost interaction, ... state change.
* Zap70 -> Lat (phosphorylation)
* Lat -> Plcg1
* Prkcq -> Card10/Card11/Card14 (phosphorylation)
* Il1b -> Il1r1
* Il1r1 -> the complex of Irak1/Irak4 + Myd88 + Traf6
* the complex of Irak1/Irak4 + Myd88 + Traf6 -> the complex of Tab1/Tab2/Tab3 + Map3k7
* Syk -> Btk (phosphorylation)
* the complex of Btk + Blnk -> Plcg2
* Prkcb -> Card10/Card11/Card14 (phosphorylation)
* Eda -> Edar
* Edar --- Edaradd
* Edaradd --- Traf6
* Traf6 -> the complex of Tab1/Tab2/Tab3 + Map3k7
* Eda -> Eda2r
* Eda2r --- the complex of Traf3 + Traf6
* the complex of Traf3 + Traf6 -> the complex of Tab1/Tab2/Tab3 + Map3k7
* the complex of Traf2/Traf5 + Ripk1 + Tradd -> the complex of Tab1/Tab2/Tab3 + Map3k7
* Birc3/Birc2 ubiquitinates Ripk1
* Cyld -| Traf6
* Map3k7 -> Ikbkb (phosphorylation)
* Ikbkb phosphorylates Nfkbia
* Nfkbia -+- the complex of Nfkb1 + Rela
* the complex of Nfkb1 + Rela => Birc3/Birc2; Xiap; Bcl2l1; Bcl2; Gadd45b/Gadd45g/Gadd45a; Traf1/Traf2; Nfkb2; Il1b; Tnf; Tnfaip3; Nfkbia; Ptgs2; 102914502 [CXCL1_2_3]; Vcam1
* Nfkb1 => Cflar
* the complex of Tirap + Myd88 -> the complex of Irak1/Irak4 + Traf6
* the complex of Irak1/Irak4 + Traf6 -> the complex of Tab1/Tab2/Tab3 + Map3k7
* the complex of Ticam2 + Ticam1 -> the complex of Ripk1 + Traf6
* the complex of Ripk1 + Traf6 -> the complex of Tab1/Tab2/Tab3 + Map3k7
* Trim25/102920619 [TRIM25] ubiquitinates Rigi
* Rigi -> Traf2/Traf6
* Traf2/Traf6 -> the complex of Tab1/Tab2/Tab3 + Map3k7
* Ppp1r13l -| Rela
* the complex of Traf2 + Traf3 -> Map3k14
* Map3k14 -> Chuk (phosphorylation)
* Chuk -> Nfkb2 (phosphorylation)
* Birc3/Birc2 ubiquitinates Traf3
* Csnk2a2/Csnk2a1/Csnk2b phosphorylates Nfkbia
* Nfkbia -+- the complex of Nfkb1 + Rela
* the complex of Nfkb1 + Rela => Bcl2l1
* Nfkbia -+- the complex of Nfkb1 + Rela
* the complex of Nfkb1 + Rela => Plau; Bcl2l1
* Tnfsf11 -> Tnfrsf11a
* Tnfrsf11a --- the complex of Traf6 + Traf2
* the complex of Traf6 + Traf2 -> Map3k14; the complex of Tab1/Tab2/Tab3 + Map3k7
* Tnfsf14 -> Ltbr
* Ltbr --- the complex of Traf2 + Traf5; the complex of Traf2 + Traf3
* the complex of Traf2 + Traf5 -> Map3k14
* Map3k14 -> the complex of Tab1/Tab2/Tab3 + Map3k7
* the complex of Traf2 + Traf3 -> Map3k14
* Tnfsf13b -> Tnfrsf13c
* Tnfrsf13c --- the complex of Traf2 + Traf3
* the complex of Traf2 + Traf3 -> Map3k14; Btk
* Btk -> the complex of Ikbkg + Chuk + Ikbkb
* Eda2r --- the complex of Traf3 + Traf6
* the complex of Traf3 + Traf6 -> Map3k14
* Nfkb2 => Ccl19; Cxcl12; Tnfsf13b

Genes
* Plcg1 (102913131): phosphatidylinositol phospholipase C, gamma-1 [K01116; EC 3.1.4.11]
* Plau (102928040): urokinase plasminogen activator [K01348; EC 3.4.21.73]
* Bcl2 (102924085): apoptosis regulator Bcl-2 [K02161]
* Nfkb1 (102922508): nuclear factor NF-kappa-B p105 subunit [K02580]
* Ripk1 (102918287): (RefSeq) receptor-interacting serine\/threonine-protein kinase 1 [K02861; EC 2.7.11.1]
* Csnk2a2 (102912870): (RefSeq) casein kinase II subunit alpha' isoform X1 [K03097; EC 2.7.11.1]
* Csnk2a1 (102926740): (RefSeq) LOW QUALITY PROTEIN: casein kinase II subunit alpha [K03097; EC 2.7.11.1]
* Csnk2b (102923986): (RefSeq) casein kinase II subunit beta isoform X1 [K03115]
* Tnf (102917922): tumor necrosis factor superfamily, member 2 [K03156]
* Ltbr (102908285): lymphotoxin beta receptor TNFR superfamily member 3 [K03159]
* Cd40lg (102919953): (RefSeq) CD40 ligand [K03161]
* Tradd (102908801): tumor necrosis factor receptor type 1-associated DEATH domain protein [K03171]
* Traf1 (102918304): TNF receptor-associated factor 1 [K03172]
* Traf2 (102924448): TNF receptor-associated factor 2 [K03173; EC 2.3.2.27]
* Traf3 (102928951): TNF receptor-associated factor 3 [K03174]
* Traf6 (102907860): TNF receptor-associated factor 6 [K03175; EC 2.3.2.27]
* Il1r1 (102922884): interleukin 1 receptor type I [K04386]
* Cd14 (143269554): monocyte differentiation antigen CD14 [K04391]
* 143269556: monocyte differentiation antigen CD14 [K04391]
* Gadd45b (102920413): (RefSeq) growth arrest and DNA damage-inducible protein GADD45 beta [K04402]
* Gadd45g (102922450): (RefSeq) growth arrest and DNA damage-inducible protein GADD45 gamma isoform X1 [K04402]
* Gadd45a (102925617): (RefSeq) growth arrest and DNA damage-inducible protein GADD45 alpha [K04402]
* Tab1 (102928220): TAK1-binding protein 1 [K04403]
* Tab2 (102925398): TAK1-binding protein 2 [K04404]
* Map3k7 (102904529): (RefSeq) mitogen-activated protein kinase kinase kinase 7 isoform X2 [K04427; EC 2.7.11.25]
* Map3k14 (102913338): (RefSeq) mitogen-activated protein kinase kinase kinase 14 [K04466; EC 2.7.11.25]
* Chuk (102914771): (RefSeq) inhibitor of nuclear factor kappa-B kinase subunit alpha isoform X1 [K04467; EC 2.7.11.10]
* Nfkb2 (102907463): nuclear factor of kappa light polypeptide gene enhancer in B-cells 2 [K04469]
* Il1b (102908066): interleukin 1 beta [K04519]
* Bcl2l1 (102920737): (RefSeq) bcl-2-like protein 1 [K04570]
* Cflar (102922845): CASP8 and FADD-like apoptosis regulator [K04724]
* Xiap (102918994): E3 ubiquitin-protein ligase XIAP [K04725; EC 2.3.2.27]
* Atm (102914177): (RefSeq) serine-protein kinase ATM isoform X1 [K04728; EC 2.7.11.1]
* Myd88 (102920959): myeloid differentiation primary response protein MyD88 [K04729]
* Irak1 (102925638): (RefSeq) interleukin-1 receptor-associated kinase 1 isoform X1 [K04730; EC 2.7.11.1]
* Irak4 (102922961): (RefSeq) interleukin-1 receptor-associated kinase 4 [K04733; EC 2.7.11.1]
* Nfkbia (102928042): NF-kappa-B inhibitor alpha [K04734]
* Rela (102921752): transcription factor p65 [K04735]
* Tnfrsf11a (102921112): (RefSeq) tumor necrosis factor receptor superfamily member 11A isoform X1 [K05147]
* Tnfrsf13c (102910673): tumor necrosis factor receptor superfamily member 13C [K05151]
* Edar (102928754): tumor necrosis factor receptor superfamily member EDAR [K05162]
* Eda2r (102922382): tumor necrosis factor receptor superfamily member 27 [K05163]
* Lbp (102917071): lipopolysaccharide-binding protein [K05399]
* Ly96 (102918746): lymphocyte antigen 96 [K05400]
* Tirap (102921543): toll-interleukin 1 receptor (TIR) domain-containing adaptor protein [K05403]
* Ticam2 (102917627): TRIF-related adaptor molecule [K05409]
* Tnfsf11 (102926733): (RefSeq) tumor necrosis factor ligand superfamily member 11 [K05473]
* Tnfsf13b (102903614): tumor necrosis factor ligand superfamily member 13B [K05476]
* Tnfsf14 (102907819): (RefSeq) tumor necrosis factor ligand superfamily member 14 [K05477]
* Eda (102918069): ectodysplasin-A [K05480]
* 102914502: C-X-C motif chemokine 1/2/3 [K05505]
* Ccl19 (102904681): C-C motif chemokine 19 [K05512]
* Ticam1 (102905490): toll-like receptor adapter molecule 1 [K05842]
* Lyn (102916368): (RefSeq) tyrosine-protein kinase Lyn isoform X1 [K05854; EC 2.7.10.2]
* Syk (102921615): (RefSeq) tyrosine-protein kinase SYK isoform X1 [K05855; EC 2.7.10.2]
* Lck (102921821): (RefSeq) tyrosine-protein kinase Lck [K05856; EC 2.7.10.2]
* Plcg2 (102923228): phosphatidylinositol phospholipase C, gamma-2 [K05859; EC 3.1.4.11]
* Vcam1 (102915151): (RefSeq) vascular cell adhesion protein 1 [K06527]
* Ikbkb (102911820): (RefSeq) inhibitor of nuclear factor kappa-B kinase subunit beta [K07209; EC 2.7.11.10]
* Ikbkg (102918216): (RefSeq) NF-kappa-B essential modulator isoform X1 [K07210]
* Zap70 (102923421): (RefSeq) tyrosine-protein kinase ZAP-70 isoform X1 [K07360; EC 2.7.10.2]
* Lat (102911703): linker for activation of T cells family member 1 [K07362]
* Card11 (102906446): caspase recruitment domain-containing protein 11 [K07367]
* Bcl10 (102917661): B-cell CLL/lymphoma 10 [K07368]
* Malt1 (102928642): mucosa-associated lymphoid tissue lymphoma translocation protein 1 [K07369; EC 3.4.22.-]
* Btk (102926843): (RefSeq) tyrosine-protein kinase BTK [K07370; EC 2.7.10.2]
* Blnk (102916364): B-cell linker protein [K07371]
* Cyld (102914170): ubiquitin carboxyl-terminal hydrolase CYLD [K08601; EC 3.4.19.12]
* Traf5 (102912912): TNF receptor-associated factor 5 [K09849]
* Cxcl12 (102914819): C-X-C motif chemokine 12 [K10031]
* Pidd1 (102912114): leucine-rich repeats and death domain-containing protein [K10130]
* Ube2i (102913502): ubiquitin-conjugating enzyme E2 I [K10577]
* 102928657: ubiquitin-conjugating enzyme E2 I [K10577]
* Trim25 (102908611): tripartite motif-containing protein 25 [K10652; EC 2.3.2.27]
* 102920619: tripartite motif-containing protein 25 [K10652; EC 2.3.2.27]
* Tnfaip3 (102923543): tumor necrosis factor, alpha-induced protein 3 [K11859; EC 3.4.19.12]
* Ptgs2 (102923319): prostaglandin-endoperoxide synthase 2 [K11987; EC 1.14.99.1]
* Rigi (102916795): ATP-dependent RNA helicase DDX58 [K12646; EC 5.6.2.6]
* Tab3 (102919115): TAK1-binding protein 3 [K12793]
* Birc3 (102908477): baculoviral IAP repeat-containing protein 2/3 [K16060]
* Birc2 (102908987): baculoviral IAP repeat-containing protein 2/3 [K16060]
* Pias4 (102926099): E3 SUMO-protein ligase PIAS4 [K16065; EC 2.3.2.27]
* Erc1 (102914353): ELKS/RAB6-interacting/CAST family member 1 [K16072]
* Prkcq (102906646): (RefSeq) protein kinase C theta type isoform X1 [K18052; EC 2.7.11.13]
* Prkcb (102903918): (RefSeq) protein kinase C beta type isoform X2 [K19662; EC 2.7.11.13]
* Card10 (102913919): caspase recruitment domain-containing protein 10 [K20912]
* Card14 (102913441): caspase recruitment domain-containing protein 14 [K20913]
* Edaradd (102919797): ectodysplasin-A receptor-associated adapter protein [K23324]
* Parp1 (102906062): (RefSeq) poly [ADP-ribose] polymerase 1 [K24070; EC 2.4.2.30]
* Ppp1r13l (102919856): RelA-associated inhibitor [K27356]
